Organism: Citrus clementina
Source: MapMan bin assignment (PLAZA 5.0)

TATA-box-binding protein (2):
LOC18045376, LOC18046912

Factor (1):
- LOC18038914 (transcription factor IIIA)

TFIIIb factor complex (2):
LOC18035195 LOC18046281

TFIIIc factor complex (9):
- LOC18041412 (zinc finger transcription factor YY1)
- LOC18036123 (general transcription factor 3C polypeptide 3)
- LOC18037546 (general transcription factor 3C polypeptide 5)
- LOC18041886 (zinc finger transcription factor YY1)
- LOC18036240 (uncharacterized LOC18036240)
- LOC18054204 (general transcription factor 3C polypeptide 6)
- LOC18047967 (general transcription factor 3C polypeptide 3)
- Ciclev10020572m.g
- LOC18041068 (zinc finger transcription factor YY1)

TFIIIe factor complex (5):
- Ciclev10009494m.g
- LOC18032691 (uncharacterized LOC18032691)
- LOC18035893 (DNA-directed RNA polymerase III subunit RPC7)
- LOC18037614 (DNA-directed RNA polymerase III subunit RPC6)
- LOC18047450 (late secretory pathway protein AVL9)

TFIIIf factor heterodimer (3):
LOC18032060 LOC18037152 LOC18039845

Regulatory protein (1):
LOC18053454

MapMan bin: RNA biosynthesis > RNA polymerase III-dependent transcription
Identifier: 15.4
Parent bin: RNA biosynthesis
Child terms with annotated genes: RNA biosynthesis > RNA polymerase III-dependent transcription > TATA-box-binding protein (TBP) (2); RNA biosynthesis > RNA polymerase III-dependent transcription > transcription factor (TFIIIa) (1); RNA biosynthesis > RNA polymerase III-dependent transcription > TFIIIb transcription factor complex (2); RNA biosynthesis > RNA polymerase III-dependent transcription > TFIIIc transcription factor complex (9); RNA biosynthesis > RNA polymerase III-dependent transcription > TFIIIe transcription factor complex (5); RNA biosynthesis > RNA polymerase III-dependent transcription > TFIIIf transcription factor heterodimer (3); RNA biosynthesis > RNA polymerase III-dependent transcription > regulatory protein (MAF1) (1)
